One subsystem of Roseitalea-porphyridii (paromita98/RECONSTRUCTION-OF-GENOME-SCALE-METABOLIC-MODEL), a genome-scale metabolic model of Roseitalea porphyridii: 18 reactions and 2 genes.

- NAD + Ethanol <=> H+ + NADH + Acetaldehyde in the cytosol. Ethanol:NAD+ oxidoreductase (EC 1.1.1.1), encoded by NZ_CP036532_1_1157772_1158878.
- NAD + Glycerol <=> H+ + NADH + D-Glyceraldehyde in the cytosol. Glycerol:NAD+ oxidoreductase (EC 1.1.1.1), encoded by NZ_CP036532_1_1157772_1158878.
- NAD + Retinol <=> H+ + NADH + Retinal in the cytosol. Retinol:NAD+ oxidoreductase (EC 1.1.1.105), encoded by NZ_CP036532_1_1157772_1158878 or NZ_CP036532_1_3197642_3196818.
- H2O + O2 + Tryptamine => H2O2 + NH3 + Indoleacetaldehyde in the cytosol. Tryptamine:oxygen oxidoreductase(deaminating)(flavin-containing) (EC 1.4.3.22), no gene assigned.
- H+ + NADH + Propanal <=> NAD + Optal in the cytosol. Propane-1,3-diol:NAD+ 1-oxidoreductase (EC 1.1.1.1), encoded by NZ_CP036532_1_1157772_1158878.
- NAD + 2-phenylethanol <=> H+ + NADH + alpha-Tolualdehyde in the cytosol. Phenylethylalcohol:NAD+ oxidoreductase (EC 1.1.1.1), encoded by NZ_CP036532_1_1157772_1158878.
- NAD + Tyrosol <=> H+ + NADH + 4-Hydroxyphenylacetaldehyde in the cytosol. 4-Hydroxyphenylethanol:NAD+ oxidoreductase (EC 1.1.1.1), encoded by NZ_CP036532_1_1157772_1158878.
- NAD + 5beta-Cholestane-3alpha,7alpha,26-triol <=> H+ + NADH + 3alpha,7alpha-Dihydroxy-5beta-cholestan-26-al in the cytosol. rxn03282 (EC 1.1.1.1), encoded by NZ_CP036532_1_1157772_1158878.
- NAD + 3,4-Dihydroxyphenylethyleneglycol <=> H+ + NADH + 3,4-Dihydroxymandelaldehyde in the cytosol. 3,4-Dihydroxyphenylethyleneglycol:NAD+ oxidoreductase (EC 1.1.1.1), encoded by NZ_CP036532_1_1157772_1158878.
- NAD + Isoamyl alcohol <=> H+ + NADH + 3-Methylbutanal in the cytosol. 3-Methylbutanol:NAD(P) oxidoreductase (EC 1.1.1.1), encoded by NZ_CP036532_1_1157772_1158878.
- NAD + 1-Naphthalenemethanol <=> H+ + NADH + 1-Naphthaldehyde in the cytosol. 1-hydroxymethylnaphthalene:NAD+ oxidoreductase (EC 1.1.1.1), encoded by NZ_CP036532_1_1157772_1158878.
- NAD + (2-Naphthyl)methanol <=> H+ + NADH + 2-Naphthaldehyde in the cytosol. (2-naphthyl)methanol:NAD+ oxidoreductase (EC 1.1.1.1), encoded by NZ_CP036532_1_1157772_1158878.
- H+ + NADH + Chloral hydrate => H2O + NAD + Trichloroethanol in the cytosol. Trichloroethanol:NAD+ oxidoreductase (EC 1.1.1.1), encoded by NZ_CP036532_1_1157772_1158878.
- H+ + NADH + Aldophosphamide <=> NAD + Alcophosphamide in the cytosol. alcophosphamide:NAD+ oxidoreductase (EC 1.1.1.1), encoded by NZ_CP036532_1_1157772_1158878.
- NAD + 2-Phenyl-1,3-propanediol monocarbamate <=> H+ + NADH + 3-Carbamoyl-2-phenylpropionaldehyde in the cytosol. 2-phenyl-1,3-propanediol monocarbamate:NAD+ oxidoreductase (EC 1.1.1.1), encoded by NZ_CP036532_1_1157772_1158878.
- NAD + 4-Hydroxy-5-phenyltetrahydro-1,3-oxazin-2-one <=> H+ + NADH + 5-Phenyl-1,3-oxazinane-2,4-dione in the cytosol. 4-hydroxy-5-phenyltetrahydro-1,3-oxazin-2-one:NAD+ oxidoreductase (EC 1.1.1.1), encoded by NZ_CP036532_1_1157772_1158878.
- NAD + trans-3-Chloro-2-propene-1-ol <=> H+ + NADH + 3-Chloroallyl aldehyde in the cytosol. trans-3-Chloro-2-propene-1-ol:NAD+ oxidoreductase (EC 1.1.1.1), encoded by NZ_CP036532_1_1157772_1158878.
- NAD + cis-3-Chloro-2-propene-1-ol <=> H+ + NADH + cis-3-Chloroallyl aldehyde in the cytosol. cis-3-Chloro-2-propene-1-ol:NAD+ oxidoreductase (EC 1.1.1.1), encoded by NZ_CP036532_1_1157772_1158878.

Subsystem: salidroside biosynthesis